L-glutamate degradation IV

Organism: Amborella trichopoda
Source: AmborellaCyc enzyme list, placed on PMN pathways by enzyme name (computationally predicted pathway/genome database)

Identifier: PWY-4321
Synonyms: GABA shunt; 4-aminobutyrate shunt; γ-aminobutyrate shunt
Pathway class: L-glutamate Degradation
Evidence in the reference record: computational

Summary (from the reference record of this pathway):
4-aminobutanoate (GABA) is the major inhibitory neurotransmitter in the mammalian brain. Recent findings suggest that GABA has a role as a signal molecule in plants as well [PMID 15003233]. In both animals and plants GABA is produced by the cytosolic enzyme glutamate decarboxylase. GABA is degraded to succinate by the enzymes γ-aminobutyrate transaminase and NAD-dependent succinate semialdehyde dehydrogenase. The transamination of (GABA) with 2-oxoglutarate to form succinate semialdehyde was first discovered in mammalian brain [PMID 13044808]. The action of these three enzymes combined defines a short pathway known as the GABA shunt, since it channels glutamate into the the TCA cycle I (prokaryotic) bypassing two steps of that cycle. This eukaryotic pathway starts at the cytosol, where GABA is formed from glutamate. GABA then enters the mytochondrion, where the other two enzymes operate [PMID 15003233]. An alternative route of converting succinic semialdehyde is via the cytosolic enzyme γ-hydroxybutyrate dehydrogenase. The role of the alternative product 4-hydroxybutyrate in plants is unclear. While mammals only have 2-oxoglutarate-dependent GABA-transaminase (see GABA shunt), both 2-oxoglutarate-dependent and pyruvate-dependent GABA-transaminase activities have been detected in crude plant extracts. The physiological roles and significance of this pathway include: 1) Assimilates carbons from glutamate to succinate which then enters the TCA cycle and thus functions as part of the mechanism plants use to maintain the carbon-nitrogen balance; 2) Protects plants from oxidative stress by providing the mitochondrial respiratory chain with NADH and succinate, generated in the succinic semialdehyde dehydrogenase reaction; 3) Glutamate decarboxylase (GAD) is activated by acidic pH, and that the reaction catalyzed by GAD removes protons suggesting the pathway may also regulate the cytosolic pH balance; 4) The intermediate metabolite γ-aminobutyrate (GABA) is speculated to function as a nitrogen storage form, a deterrent of plant pathogen, an osmo-regulator, and a plant signal molecule involved in pollen tube growth. For a comprehensive review see [PMID 15003233].

Reactions in order:
1. L-glutamate + H+ => 4-aminobutanoate + CO2 (EC 4.1.1.15; GLUTDECARBOX-RXN)
   enzyme: glutamate decarboxylase A, encoded by V1.0_SCAFFOLD00024.92, V1.0_SCAFFOLD00024.93, V1.0_SCAFFOLD00024.104, V1.0_SCAFFOLD00024.94
2. 4-aminobutanoate + 2-oxoglutarate => succinate semialdehyde + L-glutamate (EC 2.6.1.19; GABATRANSAM-RXN)
   enzyme: 4-aminobutyrate aminotransferase, encoded by V1.0_SCAFFOLD00062.203
3. H+ + NADPH + succinate semialdehyde => NADP+ + 4-hydroxybutanoate (EC 1.1.1; RXN-11002)
   enzyme: succinate semialdehyde reductase (NADPH), encoded by V1.0_SCAFFOLD00024.311, V1.0_SCAFFOLD00071.127
4. 4-aminobutanoate + pyruvate => succinate semialdehyde + L-alanine (EC 2.6.1.96; RXN-6902)
   enzyme: gamma aminobutyrate transaminase, encoded by V1.0_SCAFFOLD00062.203
   follows step 1
5. succinate semialdehyde + H2O + NAD+ => succinate + NADH + 2 H+ (EC 1.2.1.24; SUCCINATE-SEMIALDEHYDE-DEHYDROGENASE-RXN)
   enzyme: succinate semialdehyde dehydrogenase (NAD+), encoded by V1.0_SCAFFOLD00004.211
   follows step 2

Genes (8): V1.0_SCAFFOLD00024.92, V1.0_SCAFFOLD00024.93, V1.0_SCAFFOLD00024.104, V1.0_SCAFFOLD00024.94, V1.0_SCAFFOLD00062.203, V1.0_SCAFFOLD00024.311, V1.0_SCAFFOLD00071.127, V1.0_SCAFFOLD00004.211
